One subsystem of EMBL GEMs Spirulina major PCC 6313, a genome-scale metabolic model of Spirulina major PCC 6313: 4 reactions and 6 genes.
The model file names no subsystems; reactions are grouped by the subsystem or pathway that their identifiers have in BiGG, VMH, KEGG or MetaCyc, so a group may be only a fragment of its pathway.

1. Formate Dehydrogenase (ferrocytochrome c6) (periplasm)
   Formate [cytosol] + 2 Ferricytochrome c6 [periplasm] -> CO2 [cytosol] + H+ [cytosol] + 2 Ferrocytochrome c6 [periplasm]

2. Glycolate oxidase, EC 1.1.3.15
   Glycolate + O2 -> Glyoxylate + Hydrogen peroxide  (cytosol)
   Genes: (WP_072620257.1 and WP_072620292.1 and WP_072622825.1) or (WP_072620257.1 and WP_072622793.1 and WP_072622825.1)

3. Glyoxylate dehydrogenase, EC 1.2.3.5
   Glyoxylate + H2O + O2 -> H+ + Hydrogen peroxide + Oxalate  (cytosol)
   Genes: WP_072620036.1

4. Serine-glyoxilate aminotransferase, EC 2.6.1.45
   Glyoxylate + L-Serine <-> Glycine + Hydroxypyruvate  (cytosol)
   Genes: WP_072622236.1

Subsystem: Glyoxylate and dicarboxylate metabolism